Organism: Brassica napus
Source: MapMan bin assignment (PLAZA 5.0)

Regulatory (25):
A02p13240, A02p21030, A03p01420, A03p26530, A04p21030, A06p14160, A06p28740, A07p18290, A07p32850, A07p42500, A09p60090, A10p32270, C02p01550, C02p21420, C02p34240, C03p01750, C03p31810, C03p64910, C04p21000, C04p24030, C04p56850, C05p16420, C06p39080, C08p43530, C09p73100

MapMan bin: Multi-process regulation > PEB protein-dependent signalling
Identifier: 27.8
Parent bin: Multi-process regulation
Child terms with annotated genes: Multi-process regulation > PEB protein-dependent signalling > regulatory protein (PEBP) (25)
